Lipopolysaccharide biosynthesis - Acetohalobium arabaticum
KEGG pathway aar00540
Organism: Acetohalobium arabaticum (Prokaryotes > Bacteria > Clostridia > Acetohalobium)
The steps and any description are KEGG's general ones. This genome's genes are matched to them by orthology.
Class: Metabolism > Glycan biosynthesis and metabolism

[KDO2-lipid A biosynthesis, Raetz pathway, LpxL-LpxM type (module M00060, partly present)]
Step 1: UDP-N-acetyl-alpha-D-glucosamine => UDP-3-O-(3-hydroxytetradecanoyl)-N-acetylglucosamine. (3R)-3-Hydroxytetradecanoyl-[acyl-carrier protein] + UDP-N-acetyl-alpha-D-glucosamine <=> Acyl-carrier protein + UDP-3-O-(3-hydroxytetradecanoyl)-N-acetylglucosamine (R04567, EC 2.3.1.129). Catalysed by UDP-N-acetylglucosamine acyltransferase: Acear_2191.
Step 2: UDP-3-O-(3-hydroxytetradecanoyl)-N-acetylglucosamine => UDP-3-O-(3-hydroxytetradecanoyl)-D-glucosamine. UDP-3-O-(3-hydroxytetradecanoyl)-N-acetylglucosamine + H2O <=> UDP-3-O-(3-hydroxytetradecanoyl)-D-glucosamine + Acetate (R04587, EC 3.5.1.108). Catalysed by UDP-3-O-[3-hydroxymyristoyl] N-acetylglucosamine deacetylase: Acear_2193.
Step 3: UDP-3-O-(3-hydroxytetradecanoyl)-D-glucosamine => UDP-2,3-bis(3-hydroxytetradecanoyl)glucosamine. UDP-3-O-(3-hydroxytetradecanoyl)-D-glucosamine + (3R)-3-Hydroxytetradecanoyl-[acyl-carrier protein] <=> UDP-2,3-bis(3-hydroxytetradecanoyl)glucosamine + Acyl-carrier protein (R04550, EC 2.3.1.191). Catalysed by UDP-3-O-[3-hydroxymyristoyl] glucosamine N-acyltransferase: Acear_2197.
Step 4: UDP-2,3-bis(3-hydroxytetradecanoyl)glucosamine => Lipid X. UDP-2,3-bis(3-hydroxytetradecanoyl)glucosamine + H2O <=> UMP + Lipid X (R04549, EC 3.6.1.54). Catalysed by UDP-2,3-diacylglucosamine hydrolase: Acear_2190.
Step 5: UDP-2,3-bis(3-hydroxytetradecanoyl)glucosamine + Lipid X => Lipid A disaccharide. UDP-2,3-bis(3-hydroxytetradecanoyl)glucosamine + Lipid X <=> UDP + Lipid A disaccharide (R04606, EC 2.4.1.182). Catalysed by lipid-A-disaccharide synthase: Acear_2189.
Step 6: Lipid A disaccharide => 2,3,2'3'-Tetrakis(3-hydroxytetradecanoyl)-D-glucosaminyl-1,6-beta-D-glucosamine 1,4'-bisphosphate. ATP + Lipid A disaccharide <=> ADP + 2,3,2'3'-Tetrakis(3-hydroxytetradecanoyl)-D-glucosaminyl-1,6-beta-D-glucosamine 1,4'-bisphosphate (R04657, EC 2.7.1.130). Catalysed by tetraacyldisaccharide 4'-kinase: Acear_2186.
Step 7: 2,3,2'3'-Tetrakis(3-hydroxytetradecanoyl)-D-glucosaminyl-1,6-beta-D-glucosamine 1,4'-bisphosphate => 3-Deoxy-D-manno-octulosonyl-lipid IV(A). 2,3,2'3'-Tetrakis(3-hydroxytetradecanoyl)-D-glucosaminyl-1,6-beta-D-glucosamine 1,4'-bisphosphate + CMP-3-deoxy-D-manno-octulosonate <=> 3-Deoxy-D-manno-octulosonyl-lipid IV(A) + CMP (R04658, EC 2.4.99.12). Catalysed by 3-deoxy-D-manno-octulosonic-acid transferase: Acear_2170.
Step 8: 3-Deoxy-D-manno-octulosonyl-lipid IV(A) => KDO2-lipid IVA. 3-Deoxy-D-manno-octulosonyl-lipid IV(A) + CMP-3-deoxy-D-manno-octulosonate <=> KDO2-lipid IVA + CMP (R05074, EC 2.4.99.13). Catalysed by 3-deoxy-D-manno-octulosonic-acid transferase: Acear_2170.
Step 9: KDO2-lipid IVA => Lauroyl-KDO2-lipid IV(A). Dodecanoyl-[acyl-carrier protein] + KDO2-lipid IVA <=> Lauroyl-KDO2-lipid IV(A) + Acyl-carrier protein (R05146, EC 2.3.1.241). Catalysed by Kdo2-lipid IVA lauroyltransferase/acyltransferase: Acear_2181.
Step 10: Lauroyl-KDO2-lipid IV(A) => KDO2-lipid A. Reaction R05075. No gene is listed for this step.

[Further reactions]
* Octadecanoyl-[acyl-carrier protein] + H. pylori KDO2-lipid IVA <=> Stearoyl-KDO2-lipid IVA + Acyl-carrier protein (R12193, EC 2.3.1.-). Catalysed by Kdo2-lipid IVA lauroyltransferase/acyltransferase: Acear_2181.
* 3-Deoxy-D-manno-octulosonyl-lipid IV(A) + CMP-3-deoxy-D-manno-octulosonate <=> Di[3-deoxy-D-manno-octulosonyl]-lipid IV(A) + CMP (R06285, EC 2.4.99.13). Catalysed by 3-deoxy-D-manno-octulosonic-acid transferase: Acear_2170.

[Other genes on the map]
* Acear_2169: glycosyl transferase family 9 [K02841; EC 2.4.99.23]
* Acear_2161: glycosyl transferase group 1 [K02844; EC 2.4.1.-]
